Lanosterol biosynthesis in Gossypium laxum

Class: Terpene metabolism. Proteins placed by automatic annotation (unreviewed entries).

Sub-pathway: lanosterol from farnesyl diphosphate
Step 2 of 3: squalene monooxygenase (EC 1.14.14.17). Genes: Golax_018125 (A0A7J8Z2D4), Golax_019188 (A0A7J8Z5P1), Golax_011297 (A0A7J8ZK47), Golax_014772 (A0A7J8ZVR2), Golax_008355 (A0A7J9A9U0), Golax_003021 (A0A7J9AE57), Golax_002741 (A0A7J9ASR2), Golax_025620 (A0A7J9B5A0)
  squalene + reduced [NADPH--hemoprotein reductase] + O2 = (S)-2,3-epoxysqualene + oxidized [NADPH--hemoprotein reductase] + H2O + H(+) [RHEA:25282]
